Gluconeogenesis in Winogradskyella epiphytica

Class: Carbohydrate biosynthesis. Proteins placed by automatic annotation (unreviewed entries).

Member: glucose-6-phosphate isomerase (EC 5.3.1.9). Genes: pgi (DFQ11_101502, A0A2V4XHS5)
  alpha-D-glucose 6-phosphate = beta-D-fructose 6-phosphate [RHEA:11816]
Member: triose-phosphate isomerase (EC 5.3.1.1). Genes: tpiA (DFQ11_10935, A0A2V4X4J6)
  D-glyceraldehyde 3-phosphate = dihydroxyacetone phosphate [RHEA:18585]
Member: phosphoenolpyruvate carboxykinase (ATP) (EC 4.1.1.49). Genes: pckA (DFQ11_101443, A0A2V4WZC9)
  oxaloacetate + ATP = phosphoenolpyruvate + ADP + CO2 [RHEA:18617]
Member: pyruvate carboxylase (EC 6.4.1.1). Genes: DFQ11_10730 (A0A2V4WTR8)
  hydrogencarbonate + pyruvate + ATP = oxaloacetate + ADP + phosphate + H(+) [RHEA:20844]
